Tetrahydrofolate interconversion in Candidatus Enterococcus wittei

Class: One-carbon metabolism. Proteins placed by automatic annotation (unreviewed entries).

Member: glycine hydroxymethyltransferase (EC 2.1.2.1). Genes: glyA (A5844_001933, A0A242JY38)
  (6R)-5,10-methylene-5,6,7,8-tetrahydrofolate + glycine + H2O = (6S)-5,6,7,8-tetrahydrofolate + L-serine [RHEA:15481]
Member: formate--tetrahydrofolate ligase (EC 6.3.4.3). Genes: fhs (A5844_000143, A0A2C9XQ03)
  (6S)-5,6,7,8-tetrahydrofolate + formate + ATP = (6R)-10-formyltetrahydrofolate + ADP + phosphate [RHEA:20221]
Member: methylenetetrahydrofolate dehydrogenase (NADP(+)) (EC 1.5.1.5); methenyltetrahydrofolate cyclohydrolase (EC 3.5.4.9). Genes: folD (A5844_002362, A0A242JY09)
  (6R)-5,10-methylene-5,6,7,8-tetrahydrofolate + NADP(+) = (6R)-5,10-methenyltetrahydrofolate + NADPH [RHEA:22812]
  (6R)-5,10-methenyltetrahydrofolate + H2O = (6R)-10-formyltetrahydrofolate + H(+) [RHEA:23700]
